(R)-pantothenate biosynthesis in Amycolatopsis cihanbeyliensis

Class: Cofactor biosynthesis. Proteins placed by automatic annotation (unreviewed entries).

Sub-pathway: (R)-pantoate from 3-methyl-2-oxobutanoate
Step 1 of 2: 3-methyl-2-oxobutanoate hydroxymethyltransferase (EC 2.1.2.11). Genes: panB (FB471_4779, A0A542DPH5)
  (6R)-5,10-methylene-5,6,7,8-tetrahydrofolate + 3-methyl-2-oxobutanoate + H2O = 2-dehydropantoate + (6S)-5,6,7,8-tetrahydrofolate [RHEA:11824]
Step 2 of 2: 2-dehydropantoate 2-reductase (EC 1.1.1.169). Genes: FB471_5121 (A0A542DQB2)
  (R)-pantoate + NADP(+) = 2-dehydropantoate + NADPH + H(+) [RHEA:16233]

Sub-pathway: beta-alanine from L-aspartate
Step 1 of 1: aspartate 1-decarboxylase (EC 4.1.1.11). Genes: panD (FB471_4316, A0A542DN53)
  L-aspartate + H(+) = beta-alanine + CO2 [RHEA:19497]

Sub-pathway: (R)-pantothenate from (R)-pantoate and beta-alanine
Step 1 of 1: pantoate--beta-alanine ligase (AMP-forming) (EC 6.3.2.1). Genes: panC (FB471_4315, A0A542DN73)
  (R)-pantoate + beta-alanine + ATP = (R)-pantothenate + AMP + diphosphate + H(+) [RHEA:10912]
